A KEGG organism pathway
Organism: Dermatophagoides pteronyssinus (European house dust mite) (Eukaryotes > Animals > other Arthropods > Chelicerates)
Derived from the reference map by orthology, which does not show that the pathway is active here.

Reactions
Selenate => Adenylyl selenate. ATP + Selenate <=> Diphosphate + Adenylyl selenate (R04929, EC 2.7.7.4). Catalysed by 3'-phosphoadenosine 5'-phosphosulfate synthase: Papss (113791870).
Se-Methyl-L-selenocysteine => Methaneselenol. Se-Methyl-L-selenocysteine + H2O <=> Pyruvate + Ammonia + Methaneselenol (R09366, EC 4.4.1.1, 4.4.1.13). Catalysed by kynurenine---oxoglutarate transaminase / cysteine-S-conjugate beta-lyase / glutamine---phenylpyruvate transaminase: Kyat (113793296); cystathionine gamma-lyase: Cth (113792039).
Se-Methyl-L-selenocysteine => Methylselenopyruvate. Se-Methyl-L-selenocysteine + 4-Methylthio-2-oxobutanoic acid <=> Methylselenopyruvate + L-Methionine (R09373, EC 2.6.1.-). Catalysed by kynurenine---oxoglutarate transaminase / cysteine-S-conjugate beta-lyase / glutamine---phenylpyruvate transaminase: Kyat.
L-Selenocystathionine => Selenohomocysteine. L-Selenocystathionine + H2O <=> Selenohomocysteine + Ammonia + Pyruvate (R04941, EC 4.4.1.13). Catalysed by kynurenine---oxoglutarate transaminase / cysteine-S-conjugate beta-lyase / glutamine---phenylpyruvate transaminase: Kyat.
Selenohomocysteine => L-Selenomethionine. Selenohomocysteine + 5-Methyltetrahydropteroyltri-L-glutamate <=> L-Selenomethionine + Tetrahydropteroyltri-L-glutamate (R09365, EC 2.1.1.13). Catalysed by 5-methyltetrahydrofolate--homocysteine methyltransferase: 113789828.
L-Selenomethionine => Methaneselenol. L-Selenomethionine + H2O <=> Methaneselenol + Ammonia + 2-Oxobutanoate (R04770, EC 4.4.1.1). Catalysed by cystathionine gamma-lyase: Cth.
L-Selenomethionine => Selenomethionyl-tRNA(Met). ATP + L-Selenomethionine + tRNA(Met) <=> AMP + Diphosphate + Selenomethionyl-tRNA(Met) (R04773, EC 6.1.1.10). Catalysed by methionyl-tRNA synthetase: 113796186, MetRS-m (113797825), 113799075, E(Pc) (113799336).
Selenite => Hydrogen selenide. Hydrogen selenide + 3 NADP+ + 3 H2O <=> Selenite + 3 NADPH + 5 H+ (R03596, EC 1.8.1.9). Catalysed by thioredoxin reductase (NADPH): 113788485, 113794467, 113796730.
Methylselenic acid => Methaneselenol. 2 NADPH + 2 H+ + Methylselenic acid <=> 2 NADP+ + 2 H2O + Methaneselenol (R09372, EC 1.8.1.9). Catalysed by thioredoxin reductase (NADPH): 113788485, 113794467, 113796730.

This pathway is Selenocompound metabolism - Dermatophagoides pteronyssinus (European house dust mite).
KEGG pathway dpte00450
Class: Metabolism > Metabolism of other amino acids
